EMBL GEMs Xanthomarina gelatinilytica AK20: Alanine and Aspartate Metabolism
Organism: Xanthomarina gelatinilytica AK20
7 reactions and 9 genes.
The model file names no subsystems; reactions are grouped by the subsystem or pathway that their identifiers have in BiGG, VMH, KEGG or MetaCyc, so a group may be only a fragment of its pathway.

- L-Alanine ⇌ D-Alanine in the cytosol. Alanine racemase (EC 5.1.1.1), encoded by WP_007647092.1.
- D-Alanine + FAD + H2O → FADH2 + Ammonium + Pyruvate in the cytosol. D-Amino acid dehydrogenase (EC 1.4.99.1), encoded by D778_RS08490 [WP_007649687_1].
- 2-Oxoglutarate + L-Alanine ⇌ L-Glutamate + Pyruvate in the cytosol. L-alanine transaminase (EC 2.6.1.2), encoded by D778_RS04310 [WP_007648020_1] or D778_RS10830 [WP_007650572_1].
- 2-Oxoglutarate + L-Aspartate ⇌ L-Glutamate + Oxaloacetate in the cytosol. Aspartate transaminase (EC 2.6.1.1), encoded by D778_RS00975 [WP_007646843_1] or D778_RS04310 [WP_007648020_1] or D778_RS05140 [WP_007648362_1] or D778_RS10830 [WP_007650572_1].
- L-Asparagine + H2O → L-Aspartate + Ammonium in the periplasm. L-asparaginase (EC 3.5.1.38), encoded by D778_RS03445 [WP_007647705_1].
- L-Asparagine + H2O → L-Aspartate + Ammonium in the cytosol. L-asparaginase (EC 3.5.1.38), encoded by D778_RS01800 [WP_007647161_1] or D778_RS03445 [WP_007647705_1].
- L-Aspartate + ATP + L-Glutamine + H2O → AMP + L-Asparagine + L-Glutamate + H+ + Diphosphate in the cytosol. Asparagine synthase (glutamine-hydrolysing) (EC 6.3.5.4), encoded by asnB [WP_007646561_1] or asnB [WP_007648967_1] or asnB [WP_007649290_1].